Pathway: Degradation of flavonoids - Furfurilactobacillus rossiae
KEGG pathway lros00946
Organism: Furfurilactobacillus rossiae (Prokaryotes > Bacteria > Bacilli > Furfurilactobacillus)
Derived from the reference map by orthology, which does not show that the pathway is active here.
Only part of this genome's gene assignments is listed here.
Class: Metabolism > Biosynthesis of other secondary metabolites

Flavonoids are polyphenolic compounds with the C6-C3-C6 skeleton structure. Natural flavonoids, including their O-glycoside and C-glycoside forms, are synthesized as plant secondary metabolites and thus ubiquitously found in foods of plant origin. Because of the potential health benefits of dietary flavonoids, there has been much interest in characterizing the involvement of gut microbiome and identifying key metabolites and their interactions. For example, equol metabolized from soy products is known to have estrogenic activity.

Reactions
* Daidzin => Daidzein. Daidzin + H2O <=> Daidzein + beta-D-Glucose (R13051, EC 3.2.1.21). Catalysed by beta-glucosidase: LROSL1_1272.
* Genistin => Genistein. Genistin + H2O <=> Genistein + beta-D-Glucose (R13052, EC 3.2.1.21). Catalysed by beta-glucosidase: LROSL1_1272.
* Isoquercitrin => Quercetin. Isoquercitrin + H2O <=> Quercetin + beta-D-Glucose (R13065, EC 3.2.1.21). Catalysed by beta-glucosidase: LROSL1_1272.
* Naringenin 7-O-beta-D-glucoside => Naringenin. Naringenin 7-O-beta-D-glucoside + H2O <=> Naringenin + beta-D-Glucose (R13081, EC 3.2.1.21). Catalysed by beta-glucosidase: LROSL1_1272.
